Biotin biosynthesis in Anaplasma phagocytophilum HZ

Genome GCF_000013125.1 (Alphaproteobacteria); 6 of 8 orthologous groups present.

- UbiE, Ubiquinone/menaquinone biosynthesis C-methylase UbiE/MenG (COG2226): APH_RS00120 (WP_011450188.1, 252 aa), APH_RS03125 (WP_011450866.1, 261 aa), APH_RS04265 (WP_011451139.1, 231 aa)
- BioF, 7-keto-8-aminopelargonate synthetase (COG0156; EC 2.3.1.47): APH_RS03870 (WP_226988845.1, 287 aa), APH_RS04020 (WP_011451090.1, 378 aa), APH_RS05025 (WP_011451276.1, 414 aa)
  6-carboxyhexanoyl-[ACP] + L-alanine + H(+) = (8S)-8-amino-7-oxononanoate + holo-[ACP] + CO2
- BioA, Adenosylmethionine-8-amino-7-oxononanoate aminotransferase (COG0161; EC 2.6.1.62): APH_RS02120 (WP_011450603.1, 423 aa)
  (8S)-8-amino-7-oxononanoate + S-adenosyl-L-methionine = S-adenosyl-4-methylsulfanyl-2-oxobutanoate + (7R,8S)-7,8-diammoniononanoate
- BioD, Dethiobiotin synthetase (COG0132; EC 6.3.3.3): APH_RS04955 (WP_011451265.1, 225 aa)
  (7R,8S)-7,8-diammoniononanoate + CO2 + ATP = (4R,5S)-dethiobiotin + ADP + phosphate + 3 H(+)
- BioB, Biotin synthase (COG0502; EC 2.8.1.6): APH_RS00955 (WP_011450360.1, 322 aa)
  (4R,5S)-dethiobiotin + (sulfur carrier)-SH + 2 reduced [2Fe-2S]-[ferredoxin] + 2 S-adenosyl-L-methionine = (sulfur carrier)-H + biotin + 2 5'-deoxyadenosine + 2 L-methionine + 2 oxidized [2Fe-2S]-[ferredoxin]
- BirA2, Biotin-protein ligase (COG0340; EC 6.3.4.15): APH_RS03420 (WP_011450949.1, 150 aa), APH_RS03475 (WP_011450966.1, 241 aa)
  biotin + L-lysyl-[protein] + ATP = N(6)-biotinyl-L-lysyl-[protein] + AMP + diphosphate + H(+)
Not found in this genome: CypX (COG2124), BioW (COG1424)
